Organism: Rattus norvegicus (translated from human by orthology)

Regulation collected from pathway and interaction resources:
Binding partners, no direction known: A6JJR8 [SPIKE; PMID 20936779]

Target: Ppp4r3a
Identifier: A0A8I6AS21